Protein modification > phosphorylation > AGC protein kinase superfamily > protein kinase (AGC-VI/PKA)
Petunia axillaris, MapMan bin assignment (PLAZA 5.0)

Identifier: 18.4.6.3
Parent bin: Protein modification > phosphorylation > AGC protein kinase superfamily

Genes assigned to this bin (3):
- Peaxi162Scf00073g02123
- Peaxi162Scf00374g00110
- Peaxi162Scf00689g00559
